D-Amino acid metabolism - Arthrobacter jinronghuae
KEGG pathway ajr00470
Organism: Arthrobacter jinronghuae (Prokaryotes > Bacteria > Actinomycetota > Arthrobacter)
Genes are placed on KEGG's reference pathway by orthology. The organism may not use every step.
Only part of this genome's gene assignments is listed here.
Class: Metabolism > Metabolism of other amino acids

Reactions:
  D-Arginine => 5-Guanidino-2-oxopentanoate. D-Arginine + Acceptor + H2O <=> 5-Guanidino-2-oxopentanoate + Ammonia + Reduced acceptor (R11018, EC 1.4.99.6). Catalysed by D-arginine dehydrogenase: N2K98_05275.
  D-Arginine => D-Ornithine. D-Arginine + H2O <=> D-Ornithine + Urea (R02458, EC 3.5.3.10). Catalysed by guanidinobutyrase / D-arginase: speB (N2K98_02955).
  L-Alanine <=> D-Alanine (R00401, EC 5.1.1.1). Catalysed by alanine racemase: alr (N2K98_13100).
  D-Alanine => D-Alanyl-D-alanine. ATP + 2 D-Alanine <=> ADP + Orthophosphate + D-Alanyl-D-alanine (R01150, EC 6.3.2.4). Catalysed by D-alanine-D-alanine ligase: N2K98_11195.
  D-Glutamine => D-Glutamate. D-Glutamine + H2O <=> D-Glutamate + Ammonia (R01579, EC 3.5.1.2). Catalysed by glutaminase: glsA (N2K98_03940), glsA (N2K98_08720); phosphoribosylformylglycinamidine synthase subunit PurQ / glutaminase: purQ (N2K98_01005).
  D-Glutamate => UDP-N-acetylmuramoyl-L-alanyl-D-glutamate. ATP + UDP-N-acetylmuramoyl-L-alanine + D-Glutamate <=> ADP + Orthophosphate + UDP-N-acetylmuramoyl-L-alanyl-D-glutamate (R02783, EC 6.3.2.9). Catalysed by UDP-N-acetylmuramoylalanine--D-glutamate ligase: murD (N2K98_06835).
  L-Glutamate <=> D-Glutamate (R00260, EC 5.1.1.3). Catalysed by glutamate racemase: murI (N2K98_11585).
  LL-2,6-Diaminoheptanedioate <=> meso-2,6-Diaminoheptanedioate (R02735, EC 5.1.1.7). Catalysed by diaminopimelate epimerase: dapF (N2K98_06210).
  meso-2,6-Diaminoheptanedioate => L-Lysine. meso-2,6-Diaminoheptanedioate <=> L-Lysine + CO2 (R00451, EC 4.1.1.20). Catalysed by diaminopimelate decarboxylase: lysA (N2K98_11785).
